Organism: Indolivaga macrotermitis. Proteins placed by automatic annotation (unreviewed entries).

Member: nitrite reductase (cytochrome; ammonia-forming) (EC 1.7.2.2). Genes: nrfA (SAMN05444362_10382, A0A1M4Y5U0)
  6 Fe(III)-[cytochrome c] + NH4(+) + 2 H2O = 6 Fe(II)-[cytochrome c] + nitrite + 8 H(+) [RHEA:13089]

Pathway: nitrate reduction (assimilation) (nitrogen metabolism) in Indolivaga macrotermitis.
